EMBL GEMs Woodsholea maritima DSM 17123: Methylglyoxal Metabolism
Organism: Woodsholea maritima DSM 17123
4 reactions and 3 genes.
The model file names no subsystems; reactions are grouped by the subsystem or pathway that their identifiers have in BiGG, VMH, KEGG or MetaCyc, so a group may be only a fragment of its pathway.

1. Methylglyoxal synthase (MGSA), EC 4.2.3.3
   Dihydroxyacetone phosphate => Methylglyoxal + Phosphate  (cytosol)
   Genes: none (spontaneous)

2. L-Lactaldehyde:NADP+ 1-oxidoreductase (LALDO3), EC 1.2.1.49
   H+ + Methylglyoxal + Nicotinamide adenine dinucleotide phosphate - reduced => L-Lactaldehyde + Nicotinamide adenine dinucleotide phosphate  (cytosol)

3. Lactoylglutathione lyase (LGTHL), EC 4.4.1.5
   Reduced glutathione + Methylglyoxal => (R)-S-Lactoylglutathione  (cytosol)
   Genes: WP_019960424.1

4. Hydroxyacylglutathione hydrolase (GLYOX), EC 3.1.2.6
   H2O + (R)-S-Lactoylglutathione => Reduced glutathione + H+ + D-Lactate  (cytosol)
   Genes: WP_019961073.1 or WP_019962234.1